Menaquinone biosynthesis in Youhaiella tibetensis fig4

Genome GCF_008000755.1 (Alphaproteobacteria); 4 of 12 orthologous groups present.

- MenH, 2-succinyl-6-hydroxy-2,4-cyclohexadiene-1-carboxylate synthase (COG0596; EC 4.2.99.20): FNA67_RS00095 (WP_210246413.1, 407 aa), FNA67_RS01785 (WP_147654851.1, 277 aa), FNA67_RS03200 (WP_049707682.1, 282 aa), FNA67_RS03315 (WP_147655068.1, 279 aa), FNA67_RS03645 (WP_147655108.1, 261 aa), FNA67_RS04760 (WP_244616470.1, 175 aa), FNA67_RS06465 (WP_147655450.1, 290 aa), FNA67_RS07015 (WP_049704514.1, 324 aa), FNA67_RS08220 (WP_147655704.1, 245 aa), FNA67_RS08365 (WP_147655726.1, 278 aa), FNA67_RS08890 (WP_147655790.1, 240 aa), FNA67_RS09205 (WP_170267265.1, 281 aa), FNA67_RS10680 (WP_147656024.1, 265 aa), FNA67_RS13475 (WP_049705651.1, 254 aa), FNA67_RS13690 (WP_147656366.1, 252 aa), FNA67_RS14590 (WP_147656537.1, 252 aa), FNA67_RS15050 (WP_049705928.1, 286 aa), FNA67_RS15850 (WP_244616366.1, 291 aa), FNA67_RS21690 (WP_147658088.1, 268 aa)
  5-enolpyruvoyl-6-hydroxy-2-succinyl-cyclohex-3-ene-1-carboxylate = (1R,6R)-6-hydroxy-2-succinyl-cyclohexa-2,4-diene-1-carboxylate + pyruvate
- MenE/FadK, O-succinylbenzoic acid-CoA ligase (COG0318; EC 6.2.1.26): FNA67_RS02445 (WP_210246423.1, 614 aa), FNA67_RS18265 (WP_147657433.1, 575 aa)
  2-succinylbenzoate + ATP + CoA = 2-succinylbenzoyl-CoA + AMP + diphosphate
- FadM, 1,4-dihydroxy-2-naphthoyl-CoA hydrolase (COG0824; EC 3.1.2.28): FNA67_RS03030 (WP_082202383.1, 160 aa), FNA67_RS17950 (WP_049706442.1, 131 aa)
  1,4-dihydroxy-2-naphthoyl-CoA + H2O = 1,4-dihydroxy-2-naphthoate + CoA + H(+)
- MtnN, Futalosine hydrolase (COG0775; EC 3.2.2.26): FNA67_RS12775 (WP_049705537.1, 491 aa)
  futalosine + H2O = dehypoxanthine futalosine + hypoxanthine
Not found in this genome: MenF (COG1169), MenD (COG1165), MenC (COG1441), MenB (COG0447), MenA (COG1575), MqnA (COG1427), Add (COG1816), MqnD (COG2107)
